Selenocysteinyl-tRNA(Sec) biosynthesis in Pelagirhabdus alkalitolerans

Class: Aminoacyl-tRNA biosynthesis. Proteins placed by automatic annotation (unreviewed entries).

Sub-pathway: L-seryl-tRNA(Sec) from L-serine and tRNA(Sec)
Step 1 of 1: serine--tRNA ligase (EC 6.1.1.11). Genes: serS (SAMN05421734_1082, A0A1G6L9M2)
  tRNA(Sec) + L-serine + ATP = L-seryl-tRNA(Sec) + AMP + diphosphate + H(+) [RHEA:42580]
  tRNA(Ser) + L-serine + ATP = L-seryl-tRNA(Ser) + AMP + diphosphate + H(+) [RHEA:12292]
